Organism: Ficus carica

Inferred computationally, by protein orthology, from the curated rice pathway; names of forms and residue numbers follow that pathway's proteins.

Steps (the source gives no order):

Reaction 1: isochorismate synthase, plastid
Inputs: CRSM
Outputs: isochorismate
Takes place in: plastid stroma
Catalyst: Homologues of isochorismate synthase 1 (LOC_OS09G19734.1), isochorismate synthase activity (EC 5.4.4.2)
Where:
  CRSM = chorismic acid
  isochorismate = isochorismic acid
  Homologues of isochorismate synthase 1 (LOC_OS09G19734.1) = any of FCD_00014648, FCD_00018247, FCD_00001586

Reaction 2: 4-(2'-carboxyphenyl)-4-oxobutyryl-CoA->coenzyme A+1,4-dihydroxy-2-naphthoate
Inputs: 4-(2'-carboxyphenyl)-4-oxobutyryl-CoA [cytoplasm]
Outputs: CoA-SH [plastid stroma] + 1,4-dihydroxy-2-naphthoate [plastid stroma]
Catalyst: FCD_00002833 [plastid stroma]
Where:
  CoA-SH = coenzyme A(4-)
  1,4-dihydroxy-2-naphthoate = 1,4-dihydroxy-2-naphthoic acid

Members (4): FCD_00001586, FCD_00002833, FCD_00014648, FCD_00018247

Pathway: Phylloquinone biosynthesis
Plant Reactome R-FCR-1119498; GO: phylloquinone biosynthetic process (GO:0042372)

Parent pathway: Cofactor biosyntheses